EMBL GEMs Microbacterium hominis NBRC 15708: genome-scale metabolic model of Microbacterium hominis NBRC 15708
Built automatically with CarveMe from the RefSeq genome (Machado et al. 2018, PMID 30192979).

The model has 1394 reactions, 998 metabolites and 739 genes. Metabolites by compartment: cytosol 736, periplasm 137, extracellular space 125.
The model file names no subsystems; reactions are grouped by the subsystem or pathway that their identifiers have in BiGG, VMH, KEGG or MetaCyc, so a group may be only a fragment of its pathway.

Subsystems (reactions, genes):
- Exchange and demand reactions: 122, 0
- Cell Envelope Biosynthesis: 106, 38
- Transport, Inner Membrane: 101, 64
- Cofactor and Prosthetic Group Biosynthesis: 97, 81
- Glycerophospholipid metabolism: 96, 15
- Alternate Carbon Metabolism: 93, 85
- Nucleotide Salvage Pathway: 79, 44
- Transport: 77, 77
- Membrane Lipid Metabolism: 51, 16
- Inorganic Ion Transport and Metabolism: 34, 21
- Transport, Outer Membrane Porin: 31, 1
- Transport, extracellular: 29, 23
- Arginine and proline metabolism: 28, 26
- Glycolysis / Gluconeogenesis: 24, 36
- Tyrosine, Tryptophan, and Phenylalanine Metabolism: 21, 22
- Valine, leucine, and isoleucine metabolism: 20, 17
- Purine and Pyrimidine Biosynthesis: 20, 22
- Methionine Metabolism: 19, 14
- Reactions with no subsystem: 19, 11
- Oxidative Phosphorylation: 16, 20
- Citric Acid Cycle: 14, 17
- Threonine and Lysine Metabolism: 13, 20
- Histidine metabolism: 13, 15
- Pentose phosphate pathway: 12, 13
- Carbohydrates and related molecules: 11, 5
- Folate Metabolism: 11, 10
- Pyruvate metabolism: 10, 10
- Glycine and Serine Metabolism: 10, 10
- Cysteine Metabolism: 8, 10
- 4 hydroxyphenylacetate catabolism: 7, 7
- Nitrogen metabolism: 7, 5
- Amino acids and related molecules: 7, 6
- Lysine metabolism: 6, 6
- Anaplerotic Reactions: 6, 6
- Transport, Outer Membrane: 5, 1
- Alanine and Aspartate Metabolism: 5, 8
- Polyprenyl Metabolism: 5, 2
- Aromatic Compounds Degradation, B Ketoadipate pathway: 4, 2
- Lipids: 4, 1
- Vitamins and Cofactor Biosynthesis: 4, 4
- Nucleotide Metabolism: 4, 4
- Murein Recycling: 4, 2
- Amino Acid Metabolism: 4, 6
- Fatty Acid Metabolism: 4, 2
- Central Metabolism: 4, 7
- Galactose metabolism: 4, 3
- Xylan Metabolism: 4, 2
- Glutamate metabolism: 4, 5
- Tyrosine metabolism: 3, 2
- Fatty Acid Degradation: 3, 6
- TCA cycle: 3, 5
- Glycerolipid metabolism: 3, 5
- Redox Metabolism: 3, 5
- Sulfur metabolism: 3, 2
- Starch and sucrose metabolism: 3, 4
- Pyrimidine metabolism: 3, 2
- Fatty acid activation: 3, 4
- Fructose and mannose metabolism: 3, 2
- Phosphate and sulfur: 3, 1
- Membrane bioenergetics: 3, 2
- Glyoxylate Metabolism: 3, 2
- Glycine, serine, alanine, and threonine metabolism: 3, 2
- Mannan Metabolism: 3, 1
- Murein Biosynthesis: 3, 4
- PHAs Metabolism: 2, 0
- Aromatic Acid Breakdown: 2, 3
- Propanoate metabolism: 2, 2
- Butanoate metabolism: 2, 2
- Methylglyoxal Metabolism: 2, 3
- Alternate Carbon and Nitrogen source, Amines and Polyamines Metabolism: 2, 1
- Aromatic Compounds Degradation, Toluene Pathway: 2, 2
- Riboflavin metabolism: 2, 3
- Putative Transporters: 2, 1
- Glucan Metabolism: 2, 2
- Glyoxylate and dicarboxylate metabolism: 2, 3
- Sugar Metabolism: 2, 2
- NAD Metabolism: 2, 1
- Biomass and maintenance functions: 2, 3
- Gluconeogenesis: 2, 4
- Respiration: 2, 2
- Benzoate degradation: 1, 1
- Urea cycle and metabolism of amino groups: 1, 1
- Aminosugars metabolism: 1, 1
- Carbohydrate Metabolism: 1, 1
- IMP Biosynthesis: 1, 2
- Ubiquinone Biosynthesis: 1, 1
- Starch metabolism: 1, 1
- beta-Alanine metabolism: 1, 0
- Urea cycle/amino group metabolism: 1, 1
- Cellulose Metabolism: 1, 0
- Other Amino Acid Metabolism: 1, 1
- UTP/CTP de novo Synthesis: 1, 1
- Phenylacetyl-CoA pathway: 1, 3
- Valine, leucine and isoleucine degradation: 1, 0
- Glycine, serine and threonine metabolism: 1, 1
- One carbon pool by folate: 1, 1
- Glycogen Metabolism: 1, 1
- Channel-type facilitator: 1, 4
- Laminarine Metabolism: 1, 2
- 1 2 Propanediol Catabolism: 1, 1
- Inositol Metabolism: 1, 1
- Nicotinate and nicotinamide metabolism: 1, 1
- Purine metabolism: 1, 1
- Other: 1, 0
- Photorespiration/Glyoxylate Degredation: 1, 1
- Folate biosynthesis: 1, 1
- Phenylalanine metabolism: 1, 5
- CoA Biosynthesis: 1, 1
- Raffinose Metabolism: 1, 1
- Alternate Carbon source: 1, 0
- Secondary transporters: 1, 0
- Cofactor Metabolism: 1, 1
- Oxidoreduction of electron transfer metabolites: 1, 1
- Cofactor and Prosthetic Group Metabolism: 1, 4
- Thiamine metabolism: 1, 0
- Tryptophan metabolism: 1, 2
- Nucleotides and nucleic acids: 1, 4

Biomass reaction Biomass reaction: 0.000215957 10-Formyltetrahydrofolate + 0.497466 L-Alanine + 0.000215957 S-Adenosyl-L-methionine + 0.286451 L-Arginine + 0.233442 L-Asparagine + 0.233442 L-Aspartate + 52.4155 ATP + 0.00504062 Calcium + 0.00504062 Chloride + 0.000557809 Coenzyme A + 9.68419e-05 Co2+ + 0.129292 CTP + 0.000686609 Cu2+ + 0.0886878 L-Cysteine + 0.0253397 DATP + 0.0261638 DCTP + 0.0261638 DGTP + 0.0253397 DTTP + 0.000215957 Flavin adenine dinucleotide oxidized + 0.00650293 Fe2+ + 0.00756142 Fe3+ + 0.254849 L-Glutamine + 0.254849 L-Glutamate + 0.59329 Glycine + 0.208303 GTP + 47.0666 H2O + 0.0917461 L-Histidine + 0.281354 L-Isoleucine + 0.189029 Potassium + 0.436303 L-Leucine + 0.332324 L-Lysine + 0.148832 L-Methionine + 0.00840103 Magnesium + 0.000215957 5,10-Methylenetetrahydrofolate + 0.000669178 Mn2+ + 9.68419e-05 Menaquinol 8 + 0.00177318 Nicotinamide adenine dinucleotide + 0.000432883 Nicotinamide adenine dinucleotide phosphate + 0.179414 L-Phenylalanine + 0.214074 L-Proline + 0.000215957 Pyridoxal 5'-phosphate + 0.000215957 Riboflavin + 0.208977 L-Serine + 0.004201 Sulfate + 0.000215957 5,6,7,8-Tetrahydrofolate + 0.000215957 Thiamine diphosphate + 0.245675 L-Threonine + 0.0550478 L-Tryptophan + 0.133541 L-Tyrosine + 0.0968419 Undecaprenyl-diphospho-N-acetylmuramoyl-(N-acetylglucosamine)-L-ala-D-glu-meso-2,6-diaminopimeloyl-D-ala-D-ala + 0.139553 UTP + 0.409798 L-Valine + 0.000330231 Zinc => 52.2462 ADP + 52.2462 H+ + 52.242 Phosphate + 0.749462 Diphosphate